One subsystem of Hypericibacter-adhaerens (paromita98/RECONSTRUCTION-OF-GENOME-SCALE-METABOLIC-MODEL), a genome-scale metabolic model of Hypericibacter adhaerens: 5 reactions and 8 genes.

- MTTL + O-Acetyl-L-homoserine -> H+ + L-Methionine + Acetate in the cytosol. O-acetyl-L-homoserine:methanethiol 3-amino-3-carboxypropyltransferase (EC 2.5.1.49), encoded by NZ_CP042582_1_2001709_2000564 or NZ_CP042582_1_2053020_2051755 or NZ_CP042582_1_2345540_2344371 or NZ_CP042582_1_3045936_3047201 or NZ_CP042582_1_4412798_4411560 or NZ_CP042582_1_4787414_4786149 or NZ_CP042582_1_4916430_4915231.
- O-Acetyl-L-homoserine + H2S -> Acetate + Homocysteine in the cytosol. O-acetyl-L-homoserine:hydrogen sulfide S-(3-amino-3-carboxypropyl)transferase (EC 2.5.1.49), encoded by NZ_CP042582_1_2001709_2000564 or NZ_CP042582_1_2053020_2051755 or NZ_CP042582_1_2345540_2344371 or NZ_CP042582_1_3045936_3047201 or NZ_CP042582_1_4412798_4411560 or NZ_CP042582_1_4787414_4786149 or NZ_CP042582_1_4916430_4915231.
- methylthioribose-1-phosphate <-> methylthioribulose-1-phosphate in the cytosol. 5-Methylthio-5-deoxy-D-ribose-1-phosphate ketol-isomerase (EC 5.3.1.23), no gene assigned.
- O-Acetyl-L-serine + H2S2O3 + trdrd -> H+ + Acetate + Sulfite + L-Cysteine + trdox in the cytosol. O3-acetyl-L-serine:thiosulfate 2-amino-2-carboxyethyltransferase (reducing, L-cysteine-forming) (EC 2.5.1.49), encoded by NZ_CP042582_1_2001709_2000564 or NZ_CP042582_1_2053020_2051755 or NZ_CP042582_1_2345540_2344371 or NZ_CP042582_1_3045936_3047201 or NZ_CP042582_1_4412798_4411560 or NZ_CP042582_1_4787414_4786149 or NZ_CP042582_1_4916430_4915231 or NZ_CP042582_1_5856663_5855740.
- 5-Deoxyribose-1-phosphate <-> 5-deoxy-D-ribulose-1-phosphate-c0 in the cytosol. S-methyl-5-thioribose-1-phosphate isomerase (EC 5.3.1.23), no gene assigned.

Subsystem: S-methyl-5-thio-alpha-D-ribose 1-phosphate degradation II